AGORA2 Lachnospiraceae nov ERR171267: Pyrimidine catabolism
Organism: Lachnospiraceae nov ERR171267
15 reactions and 13 genes.
Reactions are grouped by the subsystem they have in other AGORA2 strains.

reaction | equation | compartment | EC | gene rule | PMID
Cytosine Deaminase | cytosine + H2O + H+ → Ammonium + uracil | cytoplasm | 3.5.4.1 | ERR171267.contigs.RAST.CDS.2075 | -
Pyrimidine-Nucleoside Phosphorylase (Uracil) | phosphate + Uridine ⇌ alpha-D-Ribose 1-phosphate + uracil | cytoplasm | 2.4.2.2, 2.4.2.3 | ERR171267.contigs.RAST.CDS.3914 or ERR171267.contigs.RAST.CDS.7294 or ERR171267.contigs.RAST.CDS.3361 | -
DCMP Deaminase | dCMP + H2O + H+ ⇌ dUMP + Ammonium | cytoplasm | 3.5.4.12 | ERR171267.contigs.RAST.CDS.4824 | -
5-Nucleotidase (dUMP) | dUMP + H2O → Deoxyuridine + phosphate | cytoplasm | 3.1.3.5, 3.1.3.89 | ERR171267.contigs.RAST.CDS.2345 or ERR171267.contigs.RAST.CDS.6059 | -
Dihydropyrimidinase (5, 6-Dihydrouracil) | 5,6-dihydrouracil + H2O → N-carbamoyl-beta-alaninate + H+ | cytoplasm | 3.5.2.2 | ERR171267.contigs.RAST.CDS.4808 or ERR171267.contigs.RAST.CDS.2609 | -
Dihydropyrimidinase (Dihydrothymine) | 5,6-dihydrothymine + H2O → 3-Ureidoisobutyrate + H+ | cytoplasm | 3.5.2.2 | ERR171267.contigs.RAST.CDS.2609 or ERR171267.contigs.RAST.CDS.4808 | -
DUTP Diphosphatase | dUTP + H2O → dUMP + H+ + Diphosphate | cytoplasm | 3.6.1.-, 3.6.1.23, 3.6.1.9 | ERR171267.contigs.RAST.CDS.4045 | -
5-Methylcytosine aminohydrolase | 5-Methylcytosine + H2O + H+ → Ammonium + Thymine | cytoplasm | 3.5.4.1 | ERR171267.contigs.RAST.CDS.2075 | -
5-Nucleotidase (dCMP) | dCMP + H2O → Deoxycytidine + phosphate | cytoplasm | 3.1.3.5, 3.1.3.89 | ERR171267.contigs.RAST.CDS.2345 or ERR171267.contigs.RAST.CDS.6059 | -
Deoxycytidine Deaminase | Deoxycytidine + H2O + H+ → Deoxyuridine + Ammonium | cytoplasm | 3.5.4.5 | ERR171267.contigs.RAST.CDS.7297 | -
5-Nucleotidase (CMP) | CMP + H2O → Cytidine + phosphate | cytoplasm | 3.1.3.5, 3.1.3.91 | ERR171267.contigs.RAST.CDS.6059 or ERR171267.contigs.RAST.CDS.2345 | -
Cytidine Deaminase | Cytidine + H2O + H+ → Ammonium + Uridine | cytoplasm | 3.5.4.5 | ERR171267.contigs.RAST.CDS.7297 | -
5-Nucleotidase (dTMP) | dTMP + H2O → phosphate + Thymidine | cytoplasm | 3.1.3.35, 3.1.3.5, 3.1.3.89 | ERR171267.contigs.RAST.CDS.6059 or ERR171267.contigs.RAST.CDS.2345 | -
P1,P4-Bis(5-nucleosyl)-tetraphosphate nucleotidohydrolase | H2O + P1,P4-Bis(5-uridyl) tetraphosphate; UppppU ⇌ 2 H+ + UMP + UTP | cytoplasm | 3.6.1.17 | ERR171267.contigs.RAST.CDS.3692 or ERR171267.contigs.RAST.CDS.4470 | -
5-Nucleotidase (UMP) | H2O + UMP → phosphate + Uridine | cytoplasm | 3.1.3.5 | ERR171267.contigs.RAST.CDS.2345 or ERR171267.contigs.RAST.CDS.6059 | -